Chromatin organisation > DNA methylation > RNA-directed DNA methylation (RdDM) pathway > RNA polymerase-V auxiliary factor (KTF1/SPT5L)
Petunia axillaris, MapMan bin assignment (PLAZA 5.0)

Identifier: 12.5.1.5
Parent bin: Chromatin organisation > DNA methylation > RNA-directed DNA methylation (RdDM) pathway

Genes assigned to this bin (1):
- Peaxi162Scf00145g00221
